Protein sumoylation in Saimiri boliviensis boliviensis

Class: Protein modification. Proteins placed by automatic annotation (unreviewed entries).

Other members. Genes: ENSSBOG00000024628.1 (A0A2K6T883), ENSSBOG00000028685.1 (A0A2K6TXM0), ENSSBOG00000030212.1 (A0A2K6U6T2), ENSSBOG00000032181.1 (A0A2K6UJ98), ENSSBOG00000033248.1 (A0A2K6UQH5), ENSSBOG00000034129.1 (A0A2K6UVN4)
